Pyrimidine catabolism in Cellulomonas timonensis DSM 100699
Subsystem of AGORA2 Cellulomonas timonensis DSM 100699, a genome-scale metabolic model of Cellulomonas timonensis DSM 100699, version 2.01. It holds 17 reactions and 11 genes.

1. ATP:2-deoxy-5-hydroxymethylcytidine-5-diphosphate phosphotransferase
   2-Deoxy-5-hydroxymethylcytidine-5-diphosphate + ATP ⇌ 2-Deoxy-5-hydroxymethylcytidine-5-triphosphate + ADP  (cytosol)
   Genes: BN3788_RS01090

2. Cytosine Deaminase, EC 3.5.4.1
   cytosine + H2O + H+ → Ammonium + uracil  (cytosol)
   Genes: BN3788_RS00475 or BN3788_RS13345

3. Pyrimidine-Nucleoside Phosphorylase (Uracil), EC 2.4.2.2, 2.4.2.3
   phosphate + Uridine ⇌ alpha-D-Ribose 1-phosphate + uracil  (cytosol)
   Genes: BN3788_RS08855

4. pyrimidine nucleoside phosphorylase cytosine, EC 2.4.2.2
   cytosine + alpha-D-Ribose 1-phosphate ⇌ Cytidine + phosphate  (cytosol)
   Genes: BN3788_RS08855

5. Cytidine Deaminase, EC 3.5.4.5
   Cytidine + H2O + H+ → Ammonium + Uridine  (cytosol)
   Genes: BN3788_RS08860

6. dCTP aminohydrolase (dUMP-forming)
   dCTP + 2 H2O → dUMP + Ammonium + Diphosphate  (cytosol)
   Genes: BN3788_RS07520

7. 5-Nucleotidase (dUMP), EC 3.1.3.5, 3.1.3.89
   dUMP + H2O → Deoxyuridine + phosphate  (cytosol)
   Genes: BN3788_RS12585 or BN3788_RS12450 or BN3788_RS12450 or BN3788_RS09330

8. Dihydropyrimidinase (5, 6-Dihydrouracil), EC 3.5.2.2
   5,6-dihydrouracil + H2O → N-carbamoyl-beta-alaninate + H+  (cytosol)
   Genes: BN3788_RS00980

9. Dihydropyrimidinase (Dihydrothymine), EC 3.5.2.2
   5,6-dihydrothymine + H2O → 3-Ureidoisobutyrate + H+  (cytosol)
   Genes: BN3788_RS00980

10. DUTP Diphosphatase, EC 3.6.1.-, 3.6.1.23, 3.6.1.9
   dUTP + H2O → dUMP + H+ + Diphosphate  (cytosol)
   Genes: BN3788_RS17630

11. 5-Methylcytosine aminohydrolase, EC 3.5.4.1
   5-Methylcytosine + H2O + H+ → Ammonium + Thymine  (cytosol)
   Genes: BN3788_RS00475 or BN3788_RS13345

12. Thymidine Phosphorylase, EC 2.4.2.2, 2.4.2.4
   phosphate + Thymidine ⇌ 2-Deoxy-D-ribose 1-phosphate + Thymine  (cytosol)
   Genes: BN3788_RS08855

13. 5-Nucleotidase (UMP), EC 3.1.3.5
   H2O + UMP → phosphate + Uridine  (cytosol)
   Genes: BN3788_RS12585 or BN3788_RS12450 or BN3788_RS09330

14. 5-Nucleotidase (dCMP), EC 3.1.3.5, 3.1.3.89
   dCMP + H2O → Deoxycytidine + phosphate  (cytosol)
   Genes: BN3788_RS12585 or BN3788_RS12450 or BN3788_RS09330

15. Deoxycytidine Deaminase, EC 3.5.4.5
   Deoxycytidine + H2O + H+ → Deoxyuridine + Ammonium  (cytosol)
   Genes: BN3788_RS08860

16. 5-Nucleotidase (CMP), EC 3.1.3.5, 3.1.3.91
   CMP + H2O → Cytidine + phosphate  (cytosol)
   Genes: BN3788_RS12585 or BN3788_RS12450 or BN3788_RS09330

17. 5-Nucleotidase (dTMP), EC 3.1.3.35, 3.1.3.5, 3.1.3.89
   dTMP + H2O → phosphate + Thymidine  (cytosol)
   Genes: BN3788_RS12585 or BN3788_RS12450 or BN3788_RS09330